Organism: Manihot esculenta
Source: CassavaCyc enzyme list, placed on PMN pathways by enzyme name (computationally predicted pathway/genome database)

Reaction steps:
1. cycloartenol + NADPH + H+ => 24(25)-dihydrocycloartenol + NADP+ (EC 1.3.1.72)
   no enzyme is linked to this step in the database
2. 24(25)-dihydrocycloartenol + 6 ferrocytochrome b5 + 3 dioxygen + 5 H+ => (3β,9β)-4α-demethyl-4α-carboxy-9,19-cyclolanost-3-ol + 6 ferricytochrome b5 + 4 H2O (EC 1.14.18.9)
   no enzyme is linked to this step in the database
3. (3β,9β)-4α-demethyl-4α-carboxy-9,19-cyclolanost-3-ol + NAD+ => 31-norcycloartanone + NADH + CO2 (EC 1.1.1.418)
   no enzyme is linked to this step in the database
4. 31-norcycloartanone + NADPH + H+ => 31-norcycloartanol + NADP+ (EC 1.1.1.270)
   no enzyme is linked to this step in the database
5. 31-norcycloartanol => 4α,14α-dimethyl-cholesta-8-enol (EC 5.5.1.9)
   no enzyme is linked to this step in the database
6. 4α,14α-dimethyl-cholesta-8-enol + 3 dioxygen + 3 reduced [NADPH-hemoprotein reductase] => 4α-methyl-cholesta-8,14-dienol + formate + 4 H2O + 3 oxidized [NADPH-hemoprotein reductase] + H+ (EC 1.14.14.154)
   no enzyme is linked to this step in the database
7. 4α-methyl-cholesta-8,14-dienol + NADPH + H+ => 4α-methyl-cholesta-8-enol + NADP+ (EC 1.3.1.70)
   no enzyme is linked to this step in the database
8. 4α-methyl-cholesta-8-enol <=> 4α-methyl-5α-cholest-7-en-3β-ol (EC 5.3.3.5)
   no enzyme is linked to this step in the database
9. 4α-methyl-5α-cholest-7-en-3β-ol + 6 ferrocytochrome b5 + 3 dioxygen + 5 H+ => 4α-carboxy-5α-cholest-7-en-3β-ol + 6 ferricytochrome b5 + 4 H2O (EC 1.14.18.M9)
   no enzyme is linked to this step in the database
10. 4α-carboxy-5α-cholest-7-en-3β-ol + NAD+ => lathosterone + NADH + CO2 (EC 1.1.1.418)
   no enzyme is linked to this step in the database
11. lathosterone + NADPH + H+ => lathosterol + NADP+ (EC 1.1.1.270)
   no enzyme is linked to this step in the database
12. lathosterol + 2 ferrocytochrome b5 + dioxygen + 2 H+ => 7-dehydrocholesterol + 2 ferricytochrome b5 + 2 H2O (EC 1.14.19.20)
   no enzyme is linked to this step in the database
13. 7-dehydrocholesterol + NADPH + H+ => cholesterol + NADP+ (EC 1.3.1.21)
   enzyme: 7-dehydrocholesterol reductase, encoded by Manes.14G008000

Genes (1): Manes.14G008000

The pathway described above is: cholesterol biosynthesis (plants, early side-chain reductase)

Identifier: PWY18C3-1
Pathway class: Sterol Biosynthesis
Linked pathways: cycloartenol -> cycloartenol biosynthesis; cholesterol -> solasodine and soladulcidine biosynthesis
Expected taxonomic range: Viridiplantae
Expected taxonomic range: Viridiplantae
References: PMID 4207200, 10852933, 25556315, 11393511, 20935049, 11125077, 11519011, 12692338, 12226510, 23717318, 17157337, 16298403, 23788733, 22180624, 17090106, 23473422, 21902244, 26671544, 26276843, 8031136, 21147141, 26876023, 28005066, 25217510

Summary (from the reference record of this pathway):
Until recently the biosynthesis of cholesterol in plants was poorly understood and only a few enzymes involved in this pathway had been characterized [PMID 25217510]. On the other hand, this pathway has been elucidated in much more detail in animals (see for instance superpathway of cholesterol biosynthesis) [PMID 21902244]. Cholesterol has been found in plants at much lower concentrations than in animals, i.e. 1-2% of the total sterols but can accumulate to significant higher levels in Solanaceae. The more prominent sterols in plants, which have been investigated in more detail are the phytosterols (C24-alkylsterols), (see phytosterol biosynthesis (plants)). The observation that cholesterol level and steroidal glycoalkaloid biosynthesis in potato appeared to be connected confirmed previous results and laid the foundation to studies that implicated the involvement of cholesterol in the biosynthesis of steroidal glycoalkaloids [PMID 23473422]. Because of their adverse effects in human diet steroidal glycoalkaloids are considered a health threat [PMID 17090106], a fact which in view of the advantageous pharmaceutical properties of steroidal glycoalkaloids resulted in considerable efforts to elucidate the underlying pathways of cholesterol, α-tomatine in tomato (see solasodine and soladulcidine biosynthesis, α-tomatine biosynthesis) [PMID 22180624, 23788733] and α-chaconine and α-solanine in potato (see α-solanine/α-chaconine biosynthesis) [PMID 16298403, 17157337]. Furthermore, cholesterol is an important component of membranes and protective surface layers and gives rise to phytoecdysteroids [PMID 11393511, 25556315]. The finding that cholesterol is usually present in plants in only diminutive amounts but rises to significant higher levels in members of the Solaneceae family suggests that the biosynthesis of cholesterol in those species might be distinct from that of other plants. For instance, in Nicotiana benthamiana the level of cholesterol reaches up to 12% of the total sterols in this plant [PMID 26671544]. The cholesterol biosynthetic pathway is the gateway to various steroids and vitamins, e.g. vitamin D3 (see vitamin D3 biosynthesis) [PMID 23717318]. Metabolic intermediates such as cycloartenol and desmosterol are branching points that either give way to plant C-24 alkylsterols (see phytosterol biosynthesis (plants)) or cholesterol. That depends on the activity of basically two enzymes competing for those substrates, i.e. the sterol C-24 methyltransferase 1 which steers the flux of carbon towards C-24 alkylsterols and in doing so lowers cholesterol biosynthesis [PMID 10852933, 12226510, 12692338] and the sterol side chain reductase (SSR2) which has been shown to form respective precursor and cholesterol by reducing the side chain of cycloartenol and desmosterol [PMID 25217510]. Using the human 24-dehydrocholesterol reductase (DHCR24) [PMID 11519011] as probe and performing an blast against the potato unigene database [PMID 11125077] and the tomato database [PMID 20935049] resulted in the identification of cDNA's (SSR2s) which encoded sterol side chain reductases in potato and tomato able to carry out the reduction of cycloartenol to form cycloartanol and desmosterol to yield cholesterol, respectively [PMID 25217510]. The SSR2 cDNA of tomato was then used in a similar fashion to identify the entire set of cholesterogenesis genes in Solanum lycopersicum and Nicotiana benthamiana, and translating this information into the reaction sequence required for the biosynthesis of cholesterol in plants [PMID 28005066, 26876023]. It was found that the catalyzing proteins of this pathway often are promiscuous and are active in related pathways such as phytosterol biosynthesis (plants) as well. This is in accordance with the evolutionary 'patchwork' hypothesis, proposing that ancestral enzymes with low substrate specificity develop narrower specificities through duplication and diversification over time, which eventually result in the genesis of new pathways with enzymes of new catalytic properties [PMID 4207200, 26276843]. This is exemplified by the C4-demethylation complex formed by sterol methyl oxidases (SMO's), 3β-hydroxysteroid dehydrogenase/C4-decarboxylase (3βHSD), and 3-oxosteroid reductase (SDR) [PMID 8031136, 21902244, 21147141]. In the cholesterol biosynthesis (plants) the tomato and Nicotiana benthamiana SMO3 and 4 encoded proteins have been found to be specific for this pathway, whereas the SMO1 and 2 encoded proteins are catalyzing reactions in the phytosterol biosynthesis (plants). Since both groups of SMO's are in a multi-enzyme complex with the promiscuous 3βHSD and SDR encoded proteins, the specificity of the SMO's determines in what pathway, cholesterol biosynthesis (plants) or phytosterol biosynthesis (plants), those enzyme complexes operate [PMID 28005066, 26876023].
